A KEGG organism pathway
Organism: Arcanobacterium hippocoleae (Prokaryotes > Bacteria > Actinomycetota > Arcanobacterium)
Genes are placed on KEGG's reference pathway by orthology. The organism may not use every step.
Only part of this genome's gene assignments is listed here.

[Reactions]
* beta-D-Glucuronoside => D-Glucuronate. H2O + beta-D-Glucuronoside <=> D-Glucuronate + Alcohol (R01478, EC 3.2.1.31). Catalysed by beta-glucuronidase: uidA (RQN30_09870).
* L-Xylulose <=> L-Xylulose 1-phosphate. ATP + L-Xylulose <=> ADP + L-Xylulose 1-phosphate (R01902, EC 2.7.1.5). Catalysed by rhamnulokinase: RQN30_11670.

This pathway is Pentose and glucuronate interconversions - Arcanobacterium hippocoleae.
KEGG pathway ahx00040
Class: Metabolism > Carbohydrate metabolism
